Pathway: DNA replication - Candidatus Karelsulcia muelleri DMIN
KEGG pathway smh03030
Organism: Candidatus Karelsulcia muelleri DMIN (Prokaryotes > Bacteria > Bacteroidota > Karelsulcia)
Derived from the reference map by orthology, which does not show that the pathway is active here.
Class: Genetic Information Processing > Replication and repair

## Genes
  DMIN_01040: DNA-directed DNA polymerase III (polc) [K02337; EC 2.7.7.7]
  DMIN_00040: DNA polymerase III, beta subunit [K02338; EC 2.7.7.7]
